# Protein modification > phosphorylation > TKL protein kinase superfamily > protein kinase (LRR-IX)

Organism: Pisum sativum
Source: MapMan bin assignment (PLAZA 5.0)

Genes assigned to this bin (8):
Psat7g075840, Psat7g004520, Psat7g206520, Psat5g099200, Psat5g259600, Psat6g050840, Psat3g029240, Psat2g045000

Identifier: 18.4.1.9
Parent bin: Protein modification > phosphorylation > TKL protein kinase superfamily
